L-kynurenine degradation in Psychrobacillus glaciei

Class: Amino-acid degradation. Proteins placed by automatic annotation (unreviewed entries).

Sub-pathway: L-alanine and anthranilate from L-kynurenine
Step 1 of 1: kynureninase (EC 3.7.1.3). Genes: kynU (PB01_16875, A0A5J6SQR9)
  L-kynurenine + H2O = anthranilate + L-alanine + H(+) [RHEA:16813]
  3-hydroxy-L-kynurenine + H2O = 3-hydroxyanthranilate + L-alanine + H(+) [RHEA:25143]
